Organism: Spirodela polyrhiza
Source: MapMan bin assignment (MapMan store resource 545)

Genes assigned to this bin (1):
- spipo10g0014500

MapMan bin: Protein homeostasis > ubiquitin-proteasome system > 26S proteasome > 19S regulatory particle > assembly > chaperone (NAS2)
Identifier: 19.2.5.2.3.1
Parent bin: Protein homeostasis > ubiquitin-proteasome system > 26S proteasome > 19S regulatory particle > assembly
